A KEGG organism pathway
Organism: Malaciobacter pacificus (Prokaryotes > Bacteria > Campylobacterota > Malaciobacter)
Projected from a reference pathway through KEGG orthologs, so not all of it need apply to this organism.

[Reactions]
  Malonyl-CoA + Acyl-carrier protein => Malonyl-[acyl-carrier protein]. Malonyl-CoA + Acyl-carrier protein <=> CoA + Malonyl-[acyl-carrier protein] (R01626, EC 2.3.1.39). Catalysed by [acyl-carrier-protein] S-malonyltransferase: fabD (APAC_1873).
  Apo-[acyl-carrier protein] => Acyl-carrier protein. CoA + Apo-[acyl-carrier protein] <=> Adenosine 3',5'-bisphosphate + Acyl-carrier protein (R01625, EC 2.7.8.7). Catalysed by holo-[acyl-carrier protein] synthase: acpS (APAC_2310).

[Other genes on the map]
  acpP (APAC_0319): acyl carrier protein [K02078]

Name of this pathway: Mycolic acid biosynthesis - Malaciobacter pacificus
KEGG pathway apai00074
Class: Metabolism > Lipid metabolism
